L-threonine biosynthesis in Ideonella dechloratans

Class: Amino-acid biosynthesis. Proteins placed by automatic annotation (unreviewed entries).

Sub-pathway: L-threonine from L-aspartate
Step 1 of 5: aspartate kinase (EC 2.7.2.4). Genes: F7Q92_05090 (A0A643FEI3)
  L-aspartate + ATP = 4-phospho-L-aspartate + ADP [RHEA:23776]
Step 2 of 5: aspartate-semialdehyde dehydrogenase (EC 1.2.1.11). Genes: asd (F7Q92_01655, A0A643FHQ7)
  L-aspartate 4-semialdehyde + phosphate + NADP(+) = 4-phospho-L-aspartate + NADPH + H(+) [RHEA:24284]
Step 4 of 5: homoserine kinase (EC 2.7.1.39). Genes: thrB (F7Q92_01965, A0A643FJG0)
  L-homoserine + ATP = O-phospho-L-homoserine + ADP + H(+) [RHEA:13985]

Not placed at a step:
Other members. Genes: F7Q92_19500 (A0A643F818)
